UMP biosynthesis via salvage pathway in Meiothermus luteus

Class: Pyrimidine metabolism. Proteins placed by automatic annotation (unreviewed entries).

Sub-pathway: UMP from uracil
Step 1 of 1: uracil phosphoribosyltransferase (EC 2.4.2.9). Genes: upp (Mlute_01008, A0A399EUM2)
  UMP + diphosphate = 5-phospho-alpha-D-ribose 1-diphosphate + uracil [RHEA:13017]

Sub-pathway: UMP from uridine
Step 1 of 1: uridine/cytidine kinase (EC 2.7.1.48). Genes: udk (Mlute_00434, A0A399EZL5)
  cytidine + ATP = CMP + ADP + H(+) [RHEA:24674]
  uridine + ATP = UMP + ADP + H(+) [RHEA:16825]
